Vitamin B6 metabolism in Streptomyces massiliensis AP10
Subsystem of AGORA2 Streptomyces massiliensis AP10, a genome-scale metabolic model of Streptomyces massiliensis AP10, version 2.01. It holds 8 reactions and 11 genes.

1. Erythrose 4-phosphate dehydrogenase (E4PD), EC 1.2.1.72
   D-Erythrose 4-phosphate + H2O + NAD+ <-> 4-Phospho-D-erythronate + 2 H+ + NADH  (cytosol)
   Genes: Streptomyces_massiliensis_AP10.RAST.CDS.3194 or Streptomyces_massiliensis_AP10.RAST.CDS.400

2. Pyridoxine 5-Phosphate Oxidase (PDX5PO), EC 1.4.3.5
   O2 + Pyridoxine 5-phosphate -> Hydrogen peroxide + Pyridoxal 5-phosphate  (cytosol)
   Genes: Streptomyces_massiliensis_AP10.RAST.CDS.1187 or Streptomyces_massiliensis_AP10.RAST.CDS.1328 or Streptomyces_massiliensis_AP10.RAST.CDS.564

3. pyridoxine 5-phosphate oxidase (anaerboic (PDX5PO2), EC 1.4.3.5
   NAD+ + Pyridoxine 5-phosphate -> H+ + NADH + Pyridoxal 5-phosphate  (cytosol)

4. Pyridoxine biosynthesis glutamine amidotransferase (PLPS), EC 2.4.2.-
   Glyceraldehyde 3-phosphate + L-glutamine + D-ribulose 5-phosphate(2-) -> L-glutamate + 3 H2O + H+ + phosphate + Pyridoxal 5-phosphate  (cytosol)
   Genes: Streptomyces_massiliensis_AP10.RAST.CDS.4967 or Streptomyces_massiliensis_AP10.RAST.CDS.4966

5. O-Phospho-4-hydroxy-L-threonine:2-oxoglutarate aminotransferase (OHPBAT), EC 2.6.1.52
   L-glutamate + 2-Oxo-3-hydroxy-4-phosphobutanoate <-> 2-Oxoglutarate + O-Phospho-4-hydroxy-L-threonine  (cytosol)
   Genes: Streptomyces_massiliensis_AP10.RAST.CDS.4938

6. 4-Hydroxy-L-threonine synthase (4HTHRS), EC 4.2.3.1
   H2O + O-Phospho-4-hydroxy-L-threonine -> 4-Hydroxy-L-threonine + phosphate  (cytosol)
   Genes: Streptomyces_massiliensis_AP10.RAST.CDS.4865 or Streptomyces_massiliensis_AP10.RAST.CDS.3615

7. NAD-dependent threonine 4-phosphate dehydrogenase (PHTHRDH), EC 1.1.1.262
   NAD+ + O-Phospho-4-hydroxy-L-threonine <-> 2-Amino-3-oxo-4-phosphonooxybutyrate + H+ + NADH  (cytosol)
   Genes: Streptomyces_massiliensis_AP10.RAST.CDS.6591

8. Pyridoxamine 5-Phosphate Oxidase (PYAM5POr), EC 1.4.3.5
   H2O + O2 + Pyridoxamine 5-phosphate -> Hydrogen peroxide + Ammonium + Pyridoxal 5-phosphate  (cytosol)
   Genes: Streptomyces_massiliensis_AP10.RAST.CDS.564 or Streptomyces_massiliensis_AP10.RAST.CDS.1328 or Streptomyces_massiliensis_AP10.RAST.CDS.1187